A KEGG organism pathway
Organism: Thermogutta terrifontis (Prokaryotes > Bacteria > Planctomycetota > Thermogutta)
Projected from a reference pathway through KEGG orthologs, so not all of it need apply to this organism.

## Genes
THTE_RNA0010: 16S ribosomal RNA [K01977]
THTE_RNA0032: 23S ribosomal RNA [K01980]
THTE_RNA0033: 5S ribosomal RNA [K01985]
THTE_0825: SSU ribosomal protein S1p [K02945]
THTE_0131: SSU ribosomal protein S2p (SAe) [K02967]
THTE_1393: SSU ribosomal protein S3p (S3e) [K02982]
THTE_1411: SSU ribosomal protein S4p (S9e) [K02986]
THTE_1404: SSU ribosomal protein S5p (S2e) [K02988]
THTE_4016: SSU ribosomal protein S6p [K02990]
THTE_3482: SSU ribosomal protein S7p (S5e) [K02992]
THTE_1401: SSU ribosomal protein S8p (S15Ae) [K02994]
THTE_2458: SSU ribosomal protein S9p (S16e) [K02996]
THTE_1386: SSU ribosomal protein S10p (S20e) [K02946]
THTE_1410: SSU ribosomal protein S11p (S14e) [K02948]
THTE_3481: SSU ribosomal protein S12p (S23e) [K02950]
THTE_1409: SSU ribosomal protein S13p (S18e) [K02952]
THTE_0849: SSU ribosomal protein S15p (S13e) [K02956]
THTE_0193: SSU ribosomal protein S16p [K02959]
THTE_1396: SSU ribosomal protein S17p (S11e) [K02961]
THTE_3136: SSU ribosomal protein S18p [K02963]
THTE_1391: SSU ribosomal protein S19p (S15e) [K02965]
THTE_2216: SSU ribosomal protein S20p [K02968]
THTE_4332: SSU ribosomal protein S21p [K02970]
THTE_3513: LSU ribosomal protein L1p (L10Ae) [K02863]
THTE_1390: LSU ribosomal protein L2p (L8e) [K02886]
THTE_1387: LSU ribosomal protein L3p (L3e) [K02906]
THTE_1388: LSU ribosomal protein L4p (L1e) [K02926]
THTE_1399: LSU ribosomal protein L5p (L11e) [K02931]
THTE_1402: LSU ribosomal protein L6p (L9e) [K02933]
THTE_4013: LSU ribosomal protein L9p [K02939]
THTE_3514: LSU ribosomal protein L10p (P0) [K02864]
THTE_3512: LSU ribosomal protein L11p (L12e) [K02867]
THTE_3516: LSU ribosomal protein L7/L12 (P1/P2) [K02935]
THTE_2459: LSU ribosomal protein L13p (L13Ae) [K02871]
THTE_1397: LSU ribosomal protein L14p (L23e) [K02874]
THTE_1405: LSU ribosomal protein L15p (L27Ae) [K02876]
THTE_1394: LSU ribosomal protein L16p (L10e) [K02878]
THTE_1413: LSU ribosomal protein L17p [K02879]
THTE_1403: LSU ribosomal protein L18p (L5e) [K02881]
THTE_0195: LSU ribosomal protein L19p [K02884]
THTE_2890: LSU ribosomal protein L20p [K02887]
THTE_0678: LSU ribosomal protein L21p [K02888]
THTE_1392: LSU ribosomal protein L22p (L17e) [K02890]
THTE_1389: LSU ribosomal protein L23p (L23Ae) [K02892]
THTE_1398: LSU ribosomal protein L24p (L26e) [K02895]
THTE_4018: LSU ribosomal protein L25p [K02897]
THTE_3606: LSU ribosomal protein L27p [K02899]
THTE_4410: LSU ribosomal protein L28p [K02902]
THTE_1395: LSU ribosomal protein L29p (L35e) [K02904]
THTE_1267: LSU ribosomal protein L31p [K02909]
THTE_0330: LSU ribosomal protein L33p [K02913]
THTE_2889: LSU ribosomal protein L35p [K02916]

This pathway is Ribosome - Thermogutta terrifontis.
KEGG pathway ttf03010
Class: Genetic Information Processing > Translation
